A KEGG organism pathway
Organism: Apodemus sylvaticus (European woodmouse) (Eukaryotes > Animals > Mammals > Rodents)
Derived from the reference map by orthology, which does not show that the pathway is active here.

[Genes]
* Ngfr (127694796): tumor necrosis factor receptor superfamily member 16 [K02583]
* 127669189: membrane cofactor protein-like [K04007]
* Cd46 (127697539): (RefSeq) membrane cofactor protein isoform X1 [K04007]
* Chrna1 (127684202): nicotinic acetylcholine receptor alpha-1 [K04803]
* Ncam2 (127666303): (RefSeq) neural cell adhesion molecule 2 [K06491]
* Ncam1 (127689106): (RefSeq) neural cell adhesion molecule 1 isoform X1 [K06491]
* Slamf1 (127697168): signaling lymphocytic activation molecule family member 1 [K06536]
* 127672447: CD209 antigen-like protein E [K06563]
* 127673095: CD209 antigen-like protein C [K06563]
* Nectin4 (127697508): poliovirus receptor-related 4 [K06593]
* 127693922: asialoglycoprotein receptor 1 [K10063]
* 127697825: low affinity immunoglobulin gamma Fc receptor II-b [K12560]

The pathway described above: Virion - Ebolavirus, Lyssavirus and Morbillivirus - Apodemus sylvaticus (European woodmouse)
KEGG pathway asyl03265
Class: Genetic Information Processing > Information processing in viruses
